Organism: Cardiobacterium hominis ATCC 15826. Proteins placed by automatic annotation (unreviewed entries).

Member: anhydro-N-acetylmuramic acid kinase (EC 2.7.1.170). Genes: anmK (HMPREF0198_0963, C8N8Y5)
  1,6-anhydro-N-acetyl-beta-muramate + ATP + H2O = N-acetyl-D-muramate 6-phosphate + ADP + H(+) [RHEA:24952]

Pathway: peptidoglycan recycling (cell wall biogenesis) in Cardiobacterium hominis ATCC 15826.
